Glycine biosynthesis in Hydrogenophaga aromaticivorans

Class: Amino-acid biosynthesis. Proteins placed by automatic annotation (unreviewed entries).

Sub-pathway: glycine from L-serine
Step 1 of 1: glycine hydroxymethyltransferase (EC 2.1.2.1). Genes: glyA (F3K02_09340, A0A7Y8KXW1)
  (6R)-5,10-methylene-5,6,7,8-tetrahydrofolate + glycine + H2O = (6S)-5,6,7,8-tetrahydrofolate + L-serine [RHEA:15481]
